480036.3 (emmamglass/ProbioticsAndWomensHealth): Primary bile acid biosynthesis
Organism: Nocardia blacklockiae
6 reactions and 5 genes.
The model file names no subsystems; reactions are grouped by the subsystem or pathway that their identifiers have in BiGG, VMH, KEGG or MetaCyc, so a group may be only a fragment of its pathway.
Gene identifiers with a prefix, such as nno:NONO_c72320, appear to be sequence matches in KEGG and can belong to other species.

- (25R)-3alpha,7alpha-Dihydroxy-5beta-cholestanoyl-CoA <-> (25S)-3alpha,7alpha-Dihydroxy-5beta-cholestanoyl-CoA in the cytosol. 3alpha,7alpha-dihydroxy-5beta-cholestanoyl-CoA 25-epimerase (EC 5.1.99.4), encoded by nno:NONO_c72320 or nmo:Nmlp_2880 or psuu:Psuf_000870.
- (25R)-3alpha,7alpha,12alpha-Trihydroxy-5beta-cholestan-26-oyl-CoA <-> (25S)-3alpha,7alpha,12alpha-Trihydroxy-5beta-cholestan-26-oyl-CoA in the cytosol. 3alpha,7alpha,12alpha-trihydroxy-5beta-cholestan-26-oyl-CoA25-epimerase (EC 5.1.99.4), encoded by nno:NONO_c72320 or nmo:Nmlp_2880 or psuu:Psuf_000870.
- H2O + 3alpha,7alpha-Dihydroxy-5beta-cholest-24-enoyl-CoA <-> 3alpha,7alpha,24-Trihydroxy-5beta-cholestanoyl-CoA in the cytosol. 3Alpha,7Alpha,24-Trihydroxy-5Beta-Cholestanoyl-Coa Hydro-Lyase [3Alpha,7Alpha-Dihydroxy-5Beta-Cholest-24-Enoyl-Coa-Forming] (EC 4.2.1.107), encoded by pcay:FRD00_09620.
- (24R,25R)-3alpha,7alpha,12alpha,24-Tetrahydroxy-5beta-cholestan-26- oyl-CoA <-> H2O + 3alpha,7alpha,12alpha-Trihydroxy-5beta-cholest-24-enoyl-CoA in the cytosol. (24R,25R)-3alpha,7alpha,12alpha,24-tetrahydroxy-5beta-cholestanoyl-CoA hydro-lyase (EC 4.2.1.107), encoded by pcay:FRD00_09620.
- NAD + (24R,25R)-3alpha,7alpha,12alpha,24-Tetrahydroxy-5beta-cholestan-26- oyl-CoA <-> NADH + H+ + 3alpha,7alpha,12alpha-Trihydroxy-5beta-24-oxocholestanoyl-CoA in the cytosol. 3alpha,7alpha,12alpha,24-tetrahydroxy-5beta-cholestanoyl-CoA:NAD+ oxidoreductase (EC 1.1.1.35), encoded by pcay:FRD00_09620.
- 3alpha,7alpha,12alpha-Trihydroxy-5beta-24-oxocholestanoyl-CoA + CoA <-> Choloyl-CoA + Propionyl-CoA in the cytosol. Sterol Carrier Protein-Chi (EC 2.3.1.176), encoded by nod:FOH10_16875.

Genes: nno:NONO_c72320, nmo:Nmlp_2880, psuu:Psuf_000870, nod:FOH10_16875, pcay:FRD00_09620